Polypeptide chain elongation in Caballeronia choica

Class: Protein biosynthesis. Proteins placed by automatic annotation (unreviewed entries).

Other members. Genes: efp (AWB68_00455, A0A158FB33)
